# Photosynthesis > photophosphorylation > chlororespiration

Organism: Lotus japonicus
Source: MapMan bin assignment (PLAZA 5.0)

Photosynthesis > photophosphorylation > chlororespiration > NADH dehydrogenase-like (NDH) complex (50):
- LjContig00319g0009462
- Lj1g0002247
- Lj2g0018565
- LjContig00318g0022363
- Lj3g0021556
- Lj3g0010338
- LjContig00319g0019579
- Lj6g0018389
- Lj5g0022624
- Lj6g0006010
- Lj2g0002665
- LjContig00318g0022534
- LjContig00318g0010147
- Lj4g0017078
- Lj3g0025244
- LjContig00319g0019672
- Lj3g0018755
- Lj4g0016169
- LjContig00318g0025596
- Lj3g0006688
- Lj6g0001809
- Lj3g0023835
- Lj2g0022739
- Lj1g0023757
- Lj3g0018342
- Lj1g0016732
- Lj6g0001594
- Lj2g0002855
- Lj5g0008795
- LjContig00319g0005103
- Lj2g0006863
- Lj2g0021700
- Lj1g0007284
- LjContig00470g0006150
- Lj4g0004831
- LjContig00319g0004717
- Lj3g0026365
- LjContig00238g0017909
- Lj1g0010451
- LjContig00318g0024402
- LjContig00318g0007609
- Lj6g0026798
- Lj1g0003243
- Lj3g0025915
- LjContig00489g0003974
- LjContig00318g0006081
- Lj4g0028091
- Lj5g0017951
- Lj4g0025955
- Lj4g0009095

Photosynthesis > photophosphorylation > chlororespiration > non-heme diiron quinol oxidase (PTOX) (2):
- Lj3g0010948
- Lj6g0018145

Identifier: 1.1.8
Parent bin: Photosynthesis > photophosphorylation
Child terms with annotated genes: Photosynthesis > photophosphorylation > chlororespiration > NADH dehydrogenase-like (NDH) complex (50); Photosynthesis > photophosphorylation > chlororespiration > non-heme diiron quinol oxidase (PTOX) (2)
